Pathway: Vitamin B6 metabolism - Seohaeicola saemankumensis ac14
KEGG pathway ssak00750
Organism: Seohaeicola saemankumensis ac14
Genes are placed on KEGG's reference pathway by orthology. The organism may not use every step.
Only part of this genome's gene assignments is listed here.
Class: Metabolism > Metabolism of cofactors and vitamins

Reactions
O-Phospho-4-hydroxy-L-threonine => 2-Amino-3-oxo-4-phosphonooxybutyrate. O-Phospho-4-hydroxy-L-threonine + NAD+ <=> 2-Amino-3-oxo-4-phosphonooxybutyrate + NADH + H+ (R05681, EC 1.1.1.262). Catalysed by 4-hydroxythreonine-4-phosphate dehydrogenase: pdxA (ABWH93_20850).
2-Amino-3-oxo-4-phosphonooxybutyrate => 3-Amino-2-oxopropyl phosphate. 2-Amino-3-oxo-4-phosphonooxybutyrate <=> 3-Amino-2-oxopropyl phosphate + CO2 (R07406, EC 1.1.1.262). Catalysed by 4-hydroxythreonine-4-phosphate dehydrogenase: pdxA.
